L-arginine biosynthesis in Solilutibacter silvestris

Class: Amino-acid biosynthesis. Proteins placed by automatic annotation (unreviewed entries).

Sub-pathway: N(2)-acetyl-L-ornithine from L-glutamate
Step 2 of 4: acetylglutamate kinase (EC 2.7.2.8). Genes: Lysil_1245 (A0A2K1Q3I8)
  N-acetyl-L-glutamate + ATP = N-acetyl-L-glutamyl 5-phosphate + ADP [RHEA:14629]
Step 3 of 4: N-acetyl-gamma-glutamyl-phosphate reductase (EC 1.2.1.38). Genes: argC (Lysil_1246, A0A2K1Q3U2)
  N-acetyl-L-glutamate 5-semialdehyde + phosphate + NADP(+) = N-acetyl-L-glutamyl 5-phosphate + NADPH + H(+) [RHEA:21588]
Step 4 of 4: acetylornithine transaminase (EC 2.6.1.11). Genes: argD (Lysil_0073, A0A2K1Q073)
  N(2)-acetyl-L-ornithine + 2-oxoglutarate = N-acetyl-L-glutamate 5-semialdehyde + L-glutamate [RHEA:18049]

Sub-pathway: carbamoyl phosphate from bicarbonate
Step 1 of 1: carbamoyl-phosphate synthase (glutamine-hydrolyzing) (EC 6.3.5.5). Genes: carA (Lysil_2258, A0A2K1PZ65)
  hydrogencarbonate + L-glutamine + 2 ATP + H2O = carbamoyl phosphate + L-glutamate + 2 ADP + phosphate + 2 H(+) [RHEA:18633]
  L-glutamine + H2O = L-glutamate + NH4(+) [RHEA:15889]
Step 1 of 1: carbamoyl-phosphate synthase (glutamine-hydrolyzing) (EC 6.3.5.5); carbamoyl-phosphate synthase (ammonia) (EC 6.3.4.16). Genes: carB (Lysil_2259, A0A2K1PZ64)
  hydrogencarbonate + L-glutamine + 2 ATP + H2O = carbamoyl phosphate + L-glutamate + 2 ADP + phosphate + 2 H(+) [RHEA:18633]
  hydrogencarbonate + NH4(+) + 2 ATP = carbamoyl phosphate + 2 ADP + phosphate + 2 H(+) [RHEA:18029]

Sub-pathway: L-arginine from L-ornithine and carbamoyl phosphate
Step 3 of 3: argininosuccinate lyase (EC 4.3.2.1). Genes: argH (Lysil_1247, A0A2K1Q3K1)
  2-(N(omega)-L-arginino)succinate = fumarate + L-arginine [RHEA:24020]

Not placed at a step:
Member: N-acetylornithine carbamoyltransferase (EC 2.1.3.9). Genes: argF' (Lysil_1242, A0A2K1Q3M5)
  N(2)-acetyl-L-ornithine + carbamoyl phosphate = N(2)-acetyl-L-citrulline + phosphate + H(+) [RHEA:18609]
Member. Genes: argE' (Lysil_1244, A0A2K1Q3I9)
  N(2)-acetyl-L-citrulline + H2O = L-citrulline + acetate [RHEA:61092]
Other members. Genes: Lysil_1243 (A0A2K1Q3L7)
